One subsystem of Corynebacterium-Pseudopelargi (paromita98/RECONSTRUCTION-OF-GENOME-SCALE-METABOLIC-MODEL), a genome-scale metabolic model of Corynebacterium pseudopelargi: 3 reactions and 2 genes.

1. L-serine ammonia-lyase, EC 4.3.1.19, 4.2.1.16
   L-Serine → Pyruvate + NH3  (cytosol)
   KEGG R00220, R00223; MetaNetX MNXR104339

2. alanine racemase, EC 5.1.1.10, 5.1.1.1
   L-Alanine ⇌ D-Alanine  (cytosol)
   Genes: NZ_CP033898_1_1932472_1931402
   KEGG R00401; MetaNetX MNXR95693

3. L-threonine ammonia-lyase (2-oxobutanoate-forming), EC 4.3.1.19, 4.2.1.16
   L-Threonine → NH3 + 2-Oxobutyrate  (cytosol)
   Genes: NZ_CP033898_1_841936_843168
   KEGG R00996; MetaNetX MNXR104714

Subsystem: PWY-8443